Reactions with no subsystem in Pseudooctadecabacter jejudonensis CECT 8397
Subsystem of EMBL GEMs Pseudooctadecabacter jejudonensis CECT 8397, a genome-scale metabolic model of Pseudooctadecabacter jejudonensis CECT 8397. It holds 17 reactions and 9 genes.

reaction | equation | compartment | EC | gene rule | PMID
3 hydroxyacyl CoA dehydratase  3 hydroxydodecanoyl CoA | (S)-3-Hydroxydodecanoyl-CoA <=> H2O + Trans Dodec 2 enoyl CoA | cytosol | - | WP_085862815.1 | -
Ferredoxin : nadp reductase | H+ + NADH + 2 NADP+ + Ferredoxin (reduced form 4:2) => NAD+ + 2 NADPH + Ferredoxin (oxidized form 4:2) | cytosol | - | WP_085863574.1 | -
Glutaredoxin reductase | Glutaredoxin (oxidized) + 2 Reduced glutathione => Glutaredoxin (reduced) + Oxidized glutathione | cytosol | 1.8.4.2 | WP_085864065.1 | -
SCYSSL | 2 Reduced glutathione + S-Sulfo-L-cysteine <=> L-Cysteine + Oxidized glutathione + H+ + Sulfite | cytosol | - | - | -
Biomass reaction | 0.000215957 10-Formyltetrahydrofolate + 0.497466 L-Alanine + 0.000215957 S-Adenosyl-L-methionine + 0.286451 L-Arginine + 0.233442 L-Asparagine + 0.233442 L-Aspartate + 52.4155 ATP + 0.00504062 Calcium + 0.00504062 Chloride + 0.000557809 CoA + 9.68419e-05 Co2+ + 0.129292 CTP + 0.000686609 Cu2+ + 0.0886878 L-Cysteine + 0.0253397 DATP + 0.0261638 DCTP + 0.0261638 DGTP + 0.0253397 DTTP + 0.000215957 FAD + 0.00650293 Fe2+ + 0.00756142 Fe3+ + 0.254849 L-Glutamine + 0.254849 L-Glutamate + 0.59329 Glycine + 0.208303 GTP + 47.0666 H2O + 0.0917461 L-Histidine + 0.281354 L-Isoleucine + 0.189029 Potassium + 0.436303 L-Leucine + 0.332324 L-Lysine + 0.148832 L-Methionine + 0.00840103 Magnesium + 0.000215957 5,10-Methylenetetrahydrofolate + 0.000669178 Mn2+ + 9.68419e-05 Menaquinol 8 + 0.00177318 NAD+ + 0.000432883 NADP+ + 0.179414 L-Phenylalanine + 0.214074 L-Proline + 0.000215957 Pyridoxal 5'-phosphate + 0.000215957 Riboflavin + 0.208977 L-Serine + 0.004201 Sulfate + 0.000215957 5,6,7,8-Tetrahydrofolate + 0.000215957 Thiamine diphosphate + 0.245675 L-Threonine + 0.0550478 L-Tryptophan + 0.133541 L-Tyrosine + 0.0968419 Undecaprenyl-diphospho-N-acetylmuramoyl-(N-acetylglucosamine)-L-ala-D-glu-meso-2,6-diaminopimeloyl-D-ala-D-ala + 0.139553 UTP + 0.409798 L-Valine + 0.000330231 Zinc => 52.2462 ADP + 52.2462 H+ + 52.242 Phosphate + 0.749462 Diphosphate | cytosol | - | - | -
Carboxylic acid dissociation | H+ + Bicarbonate <=> Carbonic acid | cytosol | - | - | -
3 hydroxyacyl CoA dehydrogenase  acetoacetyl CoA | Acetoacetyl-CoA + H+ + NADH <=> NAD+ + S 3 Hydroxybutyryl CoA | cytosol | - | WP_085863708.1 | -
3 hydroxyacyl CoA dehydratase  3 hydroxybutanoyl CoA | S 3 Hydroxybutyryl CoA <=> Crotonoyl-CoA + H2O | cytosol | - | WP_085862815.1 | -
2-hydroxyhepta-2,4-diene-1,7-dioate isomerase | 2-Hydroxyhepta-2-4-dienedioate <=> 2-Oxohept-3-ene-1,7-dioate | cytosol | - | - | -
Hydroxymethylglutaryl CoA synthase (ir) | Acetoacetyl-CoA + Acetyl-CoA + H2O => CoA + H+ + Hydroxymethylglutaryl CoA | cytosol | 2.3.3.10 | - | -
HOPNTAL3 | 4-Hydroxy-2-oxopentanoate => Acetaldehyde + Pyruvate | cytosol | 4.1.3.39 | - | -
IMP cyclohydrolase | 5-Formamido-1-(5-phospho-D-ribosyl)imidazole-4-carboxamide => H2O + IMP | cytosol | 3.5.4.10 | WP_085864227.1 | -
Phosphoglycerate kinase | 3-Phospho-D-glyceroyl phosphate + ADP <=> 3-Phospho-D-glycerate + ATP | cytosol | - | WP_085865642.1 | -
Phosphoglycerate mutase | 3-Phospho-D-glycerate <=> D-Glycerate 2-phosphate | cytosol | 5.4.2.12 | WP_085865112.1 | -
Xylose isomerase | D-Fructose => D-Glucose | cytosol | 5.3.1.5 | WP_085865384.1 | -
Cystathionine b lyase | H2O + L Cystathionine => L-Homocysteine + Ammonium + Pyruvate | cytosol | - | WP_085862859.1 | -
Cystathionine b synthase | L-Homocysteine + L-Serine => H2O + L Cystathionine | cytosol | - | - | -